A KEGG organism pathway
Organism: Aerococcus urinaehominis (Prokaryotes > Bacteria > Bacilli > Aerococcus)
Projected from a reference pathway through KEGG orthologs, so not all of it need apply to this organism.

Reactions
L-Tyrosine => L-Tyrosyl-tRNA(Tyr). ATP + L-Tyrosine + tRNA(Tyr) <=> AMP + Diphosphate + L-Tyrosyl-tRNA(Tyr) (R02918, EC 6.1.1.1). Catalysed by tyrosyl-tRNA synthetase: AWM75_05770.
L-Alanine => L-Alanyl-tRNA. ATP + L-Alanine + tRNA(Ala) <=> AMP + Diphosphate + L-Alanyl-tRNA (R03038, EC 6.1.1.7). Catalysed by alanyl-tRNA synthetase: alaS (AWM75_07195).
L-Arginine => L-Arginyl-tRNA(Arg). ATP + L-Arginine + tRNA(Arg) <=> AMP + Diphosphate + L-Arginyl-tRNA(Arg) (R03646, EC 6.1.1.19). Catalysed by arginyl-tRNA synthetase: AWM75_01540.
L-Asparaginyl-tRNA(Asn) => L-Aspartyl-tRNA(Asn). L-Asparaginyl-tRNA(Asn) + L-Glutamate + Orthophosphate + ADP <=> L-Aspartyl-tRNA(Asn) + L-Glutamine + ATP + H2O (R04212, EC 6.3.5.6). Catalysed by aspartyl-tRNA(Asn)/glutamyl-tRNA(Gln) amidotransferase subunit A: gatA (AWM75_05370); aspartyl-tRNA(Asn)/glutamyl-tRNA(Gln) amidotransferase subunit B: AWM75_05375; aspartyl-tRNA(Asn)/glutamyl-tRNA(Gln) amidotransferase subunit C: AWM75_05365.
L-Cysteine => L-Cysteinyl-tRNA(Cys). ATP + L-Cysteine + tRNA(Cys) <=> AMP + Diphosphate + L-Cysteinyl-tRNA(Cys) (R03650, EC 6.1.1.16). Catalysed by cysteinyl-tRNA synthetase: AWM75_04305.
L-Glutamate => L-Glutamyl-tRNA(Gln). ATP + L-Glutamate + tRNA(Gln) <=> AMP + Diphosphate + L-Glutamyl-tRNA(Gln) (R03651, EC 6.1.1.24). Catalysed by nondiscriminating glutamyl-tRNA synthetase: AWM75_04410.
Glutaminyl-tRNA => L-Glutamyl-tRNA(Gln). Glutaminyl-tRNA + L-Glutamate + Orthophosphate + ADP <=> L-Glutamyl-tRNA(Gln) + L-Glutamine + ATP + H2O (R03905, EC 6.3.5.7). Catalysed by aspartyl-tRNA(Asn)/glutamyl-tRNA(Gln) amidotransferase subunit A: gatA; aspartyl-tRNA(Asn)/glutamyl-tRNA(Gln) amidotransferase subunit B: AWM75_05375; aspartyl-tRNA(Asn)/glutamyl-tRNA(Gln) amidotransferase subunit C: AWM75_05365.
Glycine => Glycyl-tRNA(Gly). ATP + Glycine + tRNA(Gly) <=> AMP + Diphosphate + Glycyl-tRNA(Gly) (R03654, EC 6.1.1.14). Catalysed by glycyl-tRNA synthetase alpha chain: glyQ (AWM75_00310); glycyl-tRNA synthetase beta chain: AWM75_00315.
L-Histidine => L-Histidyl-tRNA(His). ATP + L-Histidine + tRNA(His) <=> AMP + Diphosphate + L-Histidyl-tRNA(His) (R03655, EC 6.1.1.21). Catalysed by histidyl-tRNA synthetase: AWM75_00250.
L-Isoleucine => L-Isoleucyl-tRNA(Ile). ATP + L-Isoleucine + tRNA(Ile) <=> AMP + Diphosphate + L-Isoleucyl-tRNA(Ile) (R03656, EC 6.1.1.5). Catalysed by isoleucyl-tRNA synthetase: ileS (AWM75_06595).
L-Leucine => L-Leucyl-tRNA. ATP + L-Leucine + tRNA(Leu) <=> AMP + Diphosphate + L-Leucyl-tRNA (R03657, EC 6.1.1.4). Catalysed by leucyl-tRNA synthetase: AWM75_02375.
L-Lysine => L-Lysyl-tRNA. ATP + L-Lysine + tRNA(Lys) <=> AMP + Diphosphate + L-Lysyl-tRNA (R03658, EC 6.1.1.6). Catalysed by lysyl-tRNA synthetase, class II: AWM75_03685.
L-Methionine => L-Methionyl-tRNA. ATP + L-Methionine + tRNA(Met) <=> AMP + Diphosphate + L-Methionyl-tRNA (R03659, EC 6.1.1.10). Catalysed by methionyl-tRNA synthetase: AWM75_05800.
L-Methionyl-tRNA + 10-Formyltetrahydrofolate <=> Tetrahydrofolate + N-Formylmethionyl-tRNA (R03940, EC 2.1.2.9). Catalysed by methionyl-tRNA formyltransferase: AWM75_02725.
L-Phenylalanine => L-Phenylalanyl-tRNA(Phe). ATP + L-Phenylalanine + tRNA(Phe) <=> AMP + Diphosphate + L-Phenylalanyl-tRNA(Phe) (R03660, EC 6.1.1.20). Catalysed by phenylalanyl-tRNA synthetase alpha chain: pheS (AWM75_02335); phenylalanyl-tRNA synthetase beta chain: AWM75_02330.
L-Proline => L-Prolyl-tRNA(Pro). ATP + L-Proline + tRNA(Pro) <=> AMP + Diphosphate + L-Prolyl-tRNA(Pro) (R03661, EC 6.1.1.15). Catalysed by prolyl-tRNA synthetase: AWM75_04985.
L-Serine => L-Seryl-tRNA(Ser). ATP + L-Serine + tRNA(Ser) <=> AMP + Diphosphate + L-Seryl-tRNA(Ser) (R03662, EC 6.1.1.11). Catalysed by seryl-tRNA synthetase: AWM75_08175.
L-Threonine => L-Threonyl-tRNA(Thr). ATP + L-Threonine + tRNA(Thr) <=> AMP + Diphosphate + L-Threonyl-tRNA(Thr) (R03663, EC 6.1.1.3). Catalysed by threonyl-tRNA synthetase: AWM75_06305.
L-Tryptophan => L-Tryptophanyl-tRNA(Trp). ATP + L-Tryptophan + tRNA(Trp) <=> AMP + Diphosphate + L-Tryptophanyl-tRNA(Trp) (R03664, EC 6.1.1.2). Catalysed by tryptophanyl-tRNA synthetase: AWM75_06360.
L-Valine => L-Valyl-tRNA(Val). ATP + L-Valine + tRNA(Val) <=> AMP + Diphosphate + L-Valyl-tRNA(Val) (R03665, EC 6.1.1.9). Catalysed by valyl-tRNA synthetase: valS (AWM75_02410).
L-Aspartate => L-Aspartyl-tRNA(Asp). tRNA(Asp) + L-Aspartate + ATP <=> L-Aspartyl-tRNA(Asp) + Diphosphate + AMP (R05577, EC 6.1.1.12). Catalysed by aspartyl-tRNA synthetase: aspS (AWM75_00255).
L-Glutamate => L-Glutamyl-tRNA(Glu). tRNA(Glu) + L-Glutamate + ATP <=> L-Glutamyl-tRNA(Glu) + Diphosphate + AMP (R05578, EC 6.1.1.24). Catalysed by nondiscriminating glutamyl-tRNA synthetase: AWM75_04410.
L-Serine => L-Seryl-tRNA(Sec). ATP + L-Serine + tRNA(Sec) <=> AMP + Diphosphate + L-Seryl-tRNA(Sec) (R08218, EC 6.1.1.11). Catalysed by seryl-tRNA synthetase: AWM75_08175.

Other genes on the map
AWM75_01415: tRNA-Ala [K14218]
AWM75_04785: tRNA-Ala [K14218]
AWM75_06010: tRNA-Ala [K14218]
AWM75_01765: tRNA-Arg [K14219]
AWM75_02085: tRNA-Arg [K14219]
AWM75_04175: tRNA-Arg [K14219]
AWM75_05860: tRNA-Arg [K14219]
AWM75_06965: tRNA-Arg [K14219]
AWM75_04800: tRNA-Asn [K14220]
AWM75_06025: tRNA-Asn [K14220]
AWM75_06045: tRNA-Asp [K14221]
AWM75_06995: tRNA-Asp [K14221]
AWM75_07030: tRNA-Asp [K14221]
AWM75_06075: tRNA-Cys [K14222]
AWM75_04910: tRNA-Gln [K14223]
AWM75_06070: tRNA-Gln [K14223]
AWM75_06035: tRNA-Glu [K14224]
AWM75_07015: tRNA-Glu [K14224]
AWM75_07040: tRNA-Glu [K14224]
AWM75_04185: tRNA-Gly [K14225]
AWM75_06955: tRNA-Gly [K14225]
AWM75_07000: tRNA-Gly [K14225]
AWM75_06065: tRNA-His [K14226]
AWM75_04780: tRNA-Ile [K14227]
AWM75_06005: tRNA-Ile [K14227]
AWM75_07005: tRNA-Ile [K14227]
AWM75_01770: tRNA-Leu [K14228]
AWM75_04180: tRNA-Leu [K14228]
AWM75_05420: tRNA-Leu [K14228]
AWM75_06080: tRNA-Leu [K14228]
AWM75_06945: tRNA-Leu [K14228]
AWM75_06960: tRNA-Leu [K14228]
AWM75_04195: tRNA-Lys [K14229]
AWM75_04590: tRNA-Lys [K14229]
AWM75_06940: tRNA-Lys [K14229]
AWM75_06975: tRNA-Met [K14230]
AWM75_06980: tRNA-Met [K14230]
AWM75_06990: tRNA-Met [K14230]
AWM75_07025: tRNA-Met [K14230]
AWM75_06050: tRNA-Phe [K14231]
AWM75_07035: tRNA-Phe [K14231]
AWM75_04170: tRNA-Pro [K14232]
AWM75_06970: tRNA-Pro [K14232]
AWM75_06030: tRNA-Ser [K14233]
AWM75_06985: tRNA-Ser [K14233]
AWM75_07010: tRNA-Ser [K14233]
AWM75_07020: tRNA-Ser [K14233]
AWM75_00840: tRNA-Thr [K14234]
AWM75_04190: tRNA-Thr [K14234]
AWM75_04805: tRNA-Thr [K14234]
AWM75_06950: tRNA-Thr [K14234]
AWM75_06060: tRNA-Trp [K14235]
AWM75_04905: tRNA-Tyr [K14236]
AWM75_06055: tRNA-Tyr [K14236]
AWM75_04200: tRNA-Val [K14237]
AWM75_06040: tRNA-Val [K14237]
AWM75_06935: tRNA-Val [K14237]

This pathway is Aminoacyl-tRNA biosynthesis - Aerococcus urinaehominis.
KEGG pathway auh00970
Class: Genetic Information Processing > Translation
